AGORA2 Anaerostipes hadrus ERR1022423: Citric acid cycle
Organism: Anaerostipes hadrus ERR1022423
14 reactions and 13 genes.

- Citrate ⇌ cis-Aconitate + H2O in the cytosol. aconitase (half-reaction A, Citrate hydro-lyase) (EC 4.2.1.3), encoded by ERR1022423.contigs.RAST.CDS.384 and unknown gene. MetaNetX MNXR443.
- cis-Aconitate + H2O ⇌ Isocitrate in the cytosol. aconitase (half-reaction B, Isocitrate hydro-lyase) (EC 4.2.1.3), encoded by ERR1022423.contigs.RAST.CDS.384 and unknown gene. MetaNetX MNXR30609.
- Isocitrate + NAD+ ⇌ 2-Oxoglutarate + CO2 + NADH in the cytosol. isocitrate dehydrogenase NAD (EC 1.1.1.41), no gene assigned. MetaNetX MNXR31728.
- Isocitrate + NADP+ ⇌ 2-Oxoglutarate + CO2 + NADPH in the cytosol. isocitrate dehydrogenase (NADP) (EC 1.1.1.42), no gene assigned.
- Citrate → Acetate + Oxaloacetate in the cytosol. Citrate Lyase (EC 4.1.3.6), encoded by ERR1022423.contigs.RAST.CDS.157 or ERR1022423.contigs.RAST.CDS.158 or ERR1022423.contigs.RAST.CDS.156. Rhea 10763; KEGG R00362; MetaNetX MNXR96731.
- Citrate + CoA + H+ ⇌ Acetyl-CoA + H2O + Oxaloacetate in the cytosol. Oxaloacetate synthase, reversible (EC 2.3.3.1, 2.3.3.3, 4.1.3.7), encoded by ERR1022423.contigs.RAST.CDS.23 or ERR1022423.contigs.RAST.CDS.1359. MetaNetX MNXR1298.
- ATP + Oxaloacetate ⇌ ADP + CO2 + Phosphoenolpyruvate in the cytosol. phosphoenolpyruvate carboxykinase (EC 4.1.1.49), encoded by ERR1022423.contigs.RAST.CDS.2096. MetaNetX MNXR4383.
- FADH2 + Ubiquinone-8 ⇌ FAD + Ubiquinol-8 in the cytosol. succinate dehyrdogenase (EC 1.3.99.1), encoded by (ERR1022423.contigs.RAST.CDS.496 or ERR1022423.contigs.RAST.CDS.2001) and (ERR1022423.contigs.RAST.CDS.495 or ERR1022423.contigs.RAST.CDS.2002). MetaNetX MNXR84240.
- Fumarate + Menaquinol 8 → Menaquinone 8 + Succinate in the cytosol. fumarate reductase (EC 1.3.99.1), encoded by (ERR1022423.contigs.RAST.CDS.2001 or ERR1022423.contigs.RAST.CDS.496) or ((ERR1022423.contigs.RAST.CDS.2002 or ERR1022423.contigs.RAST.CDS.495) and (ERR1022423.contigs.RAST.CDS.496 or ERR1022423.contigs.RAST.CDS.2001)). MetaNetX MNXR26704.
- FAD + Succinate ⇌ FADH2 + Fumarate in the cytosol. succinate dehydrogenase (EC 1.3.5.2), encoded by (ERR1022423.contigs.RAST.CDS.2001 or ERR1022423.contigs.RAST.CDS.496) and unknown gene and (ERR1022423.contigs.RAST.CDS.495 or ERR1022423.contigs.RAST.CDS.2002). MetaNetX MNXR82874.
- 2-Demethylmenaquinol 8 + Fumarate → 2-Demethylmenaquinone 8 + Succinate in the cytosol. fumarate reductase (EC 1.3.99.1), encoded by (ERR1022423.contigs.RAST.CDS.496 or ERR1022423.contigs.RAST.CDS.2001) or ((ERR1022423.contigs.RAST.CDS.496 or ERR1022423.contigs.RAST.CDS.2001) and (ERR1022423.contigs.RAST.CDS.495 or ERR1022423.contigs.RAST.CDS.2002)). MetaNetX MNXR69006.
- Ubiquinone-8 + Succinate → Fumarate + Ubiquinol-8 in the cytosol. succinate dehydrogenase (irreversible) (EC 1.3.5.2), encoded by (ERR1022423.contigs.RAST.CDS.496 or ERR1022423.contigs.RAST.CDS.2001) or ((ERR1022423.contigs.RAST.CDS.2001 or ERR1022423.contigs.RAST.CDS.496) and (ERR1022423.contigs.RAST.CDS.495 or ERR1022423.contigs.RAST.CDS.2002)). MetaNetX MNXR69008.
- Fumarate + Ubiquinol-8 → Ubiquinone-8 + Succinate in the cytosol. fumarate reductase (EC 1.3.99.1), no gene assigned.
- Fumarate + H2O ⇌ L-malate in the cytosol. Fumarase (EC 4.2.1.2), encoded by ERR1022423.contigs.RAST.CDS.951 or ERR1022423.contigs.RAST.CDS.950. Rhea 12463; KEGG R01082; MetaNetX MNXR99705.

Genes: ERR1022423.contigs.RAST.CDS.384, ERR1022423.contigs.RAST.CDS.157, ERR1022423.contigs.RAST.CDS.158, ERR1022423.contigs.RAST.CDS.156, ERR1022423.contigs.RAST.CDS.2001, ERR1022423.contigs.RAST.CDS.496, ERR1022423.contigs.RAST.CDS.2002, ERR1022423.contigs.RAST.CDS.495, ERR1022423.contigs.RAST.CDS.951, ERR1022423.contigs.RAST.CDS.950, ERR1022423.contigs.RAST.CDS.23, ERR1022423.contigs.RAST.CDS.1359, ERR1022423.contigs.RAST.CDS.2096